Hexose metabolism in Agathobacter rectalis ATCC 33656

Class: Carbohydrate metabolism. Proteins placed by automatic annotation (unreviewed entries).

Member: aldose 1-epimerase (EC 5.1.3.3). Genes: EUBREC_0351 (C4ZB67)
  alpha-D-glucose = beta-D-glucose [RHEA:10264]
